# Coenzyme metabolism > FMN/FAD biosynthesis > FAD synthetase (RibF)

Organism: Oryza sativa Kitaake
Source: MapMan bin assignment (PLAZA 5.0)

Genes assigned to this bin (1):
- OsKitaake03g378300

Identifier: 7.10.11
Parent bin: Coenzyme metabolism > FMN/FAD biosynthesis
